Isoprenoid biosynthesis in Actibacterium EMB200-NS6

Genome GCF_001305615.1 (Alphaproteobacteria); 10 of 18 orthologous groups present.

- GlpA, Glycerol-3-phosphate dehydrogenase (COG0578; EC 1.1.5.3): TQ29_RS04980 (WP_054538257.1, 538 aa)
  a quinone + sn-glycerol 3-phosphate = dihydroxyacetone phosphate + a quinol
- GpsA, Glycerol-3-phosphate dehydrogenase (COG0240; EC 1.1.1.94): TQ29_RS00030 (WP_054537520.1, 322 aa), TQ29_RS03615 (WP_255353378.1, 355 aa)
  (1) sn-glycerol 3-phosphate + NAD(+) = dihydroxyacetone phosphate + NADH + H(+). (2) sn-glycerol 3-phosphate + NADP(+) = dihydroxyacetone phosphate + NADPH + H(+)
- LldD, Isopentenyl-diphosphate delta-isomerase (COG1304; EC 5.3.3.2): TQ29_RS03825 (WP_054538088.1, 387 aa)
  isopentenyl diphosphate = dimethylallyl diphosphate
- Dxr, 1-deoxy-D-xylulose 5-phosphate reductoisomerase (COG0743; EC 1.1.1.267): TQ29_RS08540 (WP_054538805.1, 392 aa)
  2-C-methyl-D-erythritol 4-phosphate + NADP(+) = 1-deoxy-D-xylulose 5-phosphate + NADPH + H(+)
- IspA, Geranylgeranyl pyrophosphate synthase (COG0142; EC 2.5.1.10): TQ29_RS15225 (WP_054540474.1, 311 aa), TQ29_RS17285 (WP_157445624.1, 290 aa)
  isopentenyl diphosphate + (2E)-geranyl diphosphate = (2E,6E)-farnesyl diphosphate + diphosphate
- IspD, 2-C-methyl-D-erythritol 4-phosphate cytidylyltransferase (COG1211; EC 2.7.7.60): TQ29_RS09005 (WP_054538869.1, 381 aa)
  2-C-methyl-D-erythritol 4-phosphate + CTP + H(+) = 4-CDP-2-C-methyl-D-erythritol + diphosphate
- IspE, 4-diphosphocytidyl-2-C-methyl-D-erythritol 2-phosphate synthase (COG1947; EC 2.7.1.148): TQ29_RS15230 (WP_054539851.1, 275 aa)
  4-CDP-2-C-methyl-D-erythritol + ATP = 4-CDP-2-C-methyl-D-erythritol 2-phosphate + ADP + H(+)
- IspF, 2-C-methyl-D-erythritol 2,4-cyclodiphosphate synthase (COG0245; EC 4.6.1.12): TQ29_RS09005 (WP_054538869.1, 381 aa)
  4-CDP-2-C-methyl-D-erythritol 2-phosphate = 2-C-methyl-D-erythritol 2,4-cyclic diphosphate + CMP
- IspG, 4-hydroxy-3-methylbut-2-enyl diphosphate synthase IspG/GcpE (COG0821; EC 1.17.7.1;EC 1.17.7.3): TQ29_RS10925 (WP_054539178.1, 375 aa)
  (2E)-4-hydroxy-3-methylbut-2-enyl diphosphate + 2 oxidized [2Fe-2S]-[ferredoxin] + H2O = 2-C-methyl-D-erythritol 2,4-cyclic diphosphate + 2 reduced [2Fe-2S]-[ferredoxin] + H(+); (2E)-4-hydroxy-3-methylbut-2-enyl diphosphate + oxidized [flavodoxin] + H2O + 2 H(+) = 2-C-methyl-D-erythritol 2,4-cyclic diphosphate + reduced [flavodoxin]
- IspH, 4-Hydroxy-3-methylbut-2-enyl diphosphate reductase IspH (COG0761; EC 1.17.7.4): TQ29_RS01675 (WP_054537776.1, 316 aa)
  (1) isopentenyl diphosphate + 2 oxidized [2Fe-2S]-[ferredoxin] + H2O = (2E)-4-hydroxy-3-methylbut-2-enyl diphosphate + 2 reduced [2Fe-2S]-[ferredoxin] + 2 H(+). (2) dimethylallyl diphosphate + 2 oxidized [2Fe-2S]-[ferredoxin] + H2O = (2E)-4-hydroxy-3-methylbut-2-enyl diphosphate + 2 reduced [2Fe-2S]-[ferredoxin] + 2 H(+)
Not found in this genome: DAK1 (COG2376), GldA (COG0371), PksG (COG3425), HMG1 (COG1257), ERG12 (COG1577), ERG8 (COG3890), MVD1 (COG3407), Idi (COG1443)
